XMP biosynthesis via de novo pathway in Eubucco bourcierii

Class: Purine metabolism. Proteins placed by automatic annotation (unreviewed entries).

Sub-pathway: XMP from IMP
Step 1 of 1: IMP dehydrogenase (EC 1.1.1.205). Genes: Impdh2 (EUBBOU_R09287, A0A7K8XL28)
  IMP + NAD(+) + H2O = XMP + NADH + H(+) [RHEA:11708]
